Methylglyoxal degradation in Anisakis simplex

Class: Secondary metabolite metabolism. Proteins placed by automatic annotation (unreviewed entries).

Other members. Genes: ASIM_LOCUS17232 (A0A0M3KA34)
